L-alanine degradation via transaminase pathway in Operophtera brumata

Class: Amino-acid degradation. Proteins placed by automatic annotation (unreviewed entries).

Sub-pathway: pyruvate from L-alanine
Step 1 of 1: alanine transaminase (EC 2.6.1.2). Genes: OBRU01_20225 (A0A0L7KV95), OBRU01_11759 (A0A0L7LBQ1), OBRU01_04555 (A0A0L7LFF6), OBRU01_07856 (A0A0L7LIW0), OBRU01_00741 (A0A0L7LUW0)
  L-alanine + 2-oxoglutarate = pyruvate + L-glutamate [RHEA:19453]
